Retinol metabolism in Zosterops lateralis melanops

Class: Cofactor metabolism. Proteins placed by automatic annotation (unreviewed entries).

Other members. Genes: ENSZLMG00000013136.1 (A0A8D2PX63)
